Pathway: Flagellar assembly - Enterobacter pasteurii
KEGG pathway ept02040
Organism: Enterobacter pasteurii (Prokaryotes > Bacteria > Enterobacteria > Enterobacter)
Derived from the reference map by orthology, which does not show that the pathway is active here.
Class: Cellular Processes > Cell motility

[Genes]
* fliE (HWQ17_10750): flagellar hook-basal body complex protein FliE [K02408]
* HWQ17_12705: flagellar hook-basal body complex protein FliE [K02408]
* fliE (HWQ17_21760): flagellar hook-basal body complex protein FliE [K02408]
* fliF (HWQ17_10745): flagellar M-ring protein FliF [K02409]
* fliF (HWQ17_12700): flagellar M-ring protein FliF [K02409]
* fliF (HWQ17_21755): flagellar M-ring protein FliF [K02409]
* fliG (HWQ17_10740): flagellar motor switch protein FliG [K02410]
* HWQ17_12695: flagellar motor switch protein FliG [K02410]
* fliG (HWQ17_21750): flagellar motor switch protein FliG [K02410]
* fliH (HWQ17_10735): flagellar assembly protein FliH [K02411]
* HWQ17_12690: flagellar assembly protein H [K02411]
* fliH (HWQ17_21745): flagellar assembly protein FliH [K02411]
* fliI (HWQ17_10730): flagellum-specific ATP synthase FliI [K02412; EC 7.4.2.8]
* fliI (HWQ17_21740): flagellum-specific ATP synthase FliI [K02412; EC 7.4.2.8]
* fliJ (HWQ17_10725): flagella biosynthesis chaperone FliJ [K02413]
* fliJ (HWQ17_21735): flagella biosynthesis chaperone FliJ [K02413]
* HWQ17_10720: flagellar hook-length control protein FliK [K02414]
* HWQ17_12585: flagellar hook-length control protein FliK [K02414]
* fliK (HWQ17_21730): flagellar hook length control protein FliK [K02414]
* fliL (HWQ17_10715): flagellar basal body-associated protein FliL [K02415]
* HWQ17_12580: flagellar basal body-associated FliL family protein [K02415]
* fliL (HWQ17_21725): flagellar basal body-associated protein FliL [K02415]
* fliM (HWQ17_10710): flagellar motor switch protein FliM [K02416]
* HWQ17_12715: FliM/FliN family flagellar motor switch protein [K02416]
* fliM (HWQ17_21720): flagellar motor switch protein FliM [K02416]
* fliN (HWQ17_10705): flagellar motor switch protein FliN [K02417]
* fliN (HWQ17_12720): flagellar motor switch protein FliN [K02417]
* fliN (HWQ17_21715): flagellar motor switch protein FliN [K02417]
* fliO (HWQ17_10700): flagellar biosynthetic protein FliO [K02418]
* fliO (HWQ17_21710): flagellar type III secretion system protein FliO [K02418]
* fliP (HWQ17_10695): flagellar type III secretion system pore protein FliP [K02419]
* fliP (HWQ17_12725): flagellar type III secretion system pore protein FliP [K02419]
* fliP (HWQ17_21705): flagellar type III secretion system pore protein FliP [K02419]
* fliQ (HWQ17_10690): flagellar biosynthesis protein FliQ [K02420]
* fliQ (HWQ17_12730): flagellar biosynthesis protein FliQ [K02420]
* fliQ (HWQ17_21700): flagellar biosynthesis protein FliQ [K02420]
* HWQ17_12735: flagellar biosynthetic protein FliR [K02421]
* fliR (HWQ17_21695): flagellar type III secretion system protein FliR [K02421]
* HWQ17_10785: flagellar protein FlhE [K03516]
* HWQ17_22170: flagellar protein FlhE [K03516]
* flhA (HWQ17_10780): flagellar biosynthesis protein FlhA [K02400]
* HWQ17_12745: flagellar biosynthesis protein FlhA [K02400]
* flhA (HWQ17_22165): flagellar biosynthesis protein FlhA [K02400]
* flhB (HWQ17_10775): flagellar type III secretion system protein FlhB [K02401]
* flhB (HWQ17_22160): flagellar type III secretion system protein FlhB [K02401]
* flgA (HWQ17_04315): flagellar basal body P-ring formation protein FlgA [K02386]
* flgA (HWQ17_10920): flagellar basal body P-ring formation protein FlgA [K02386]
* flgA (HWQ17_12635): flagellar basal body P-ring formation protein FlgA [K02386]
* flgB (HWQ17_04310): flagellar basal body rod protein FlgB [K02387]
* flgB (HWQ17_10915): flagellar basal body rod protein FlgB [K02387]
* flgB (HWQ17_12630): flagellar basal body rod protein FlgB [K02387]
* flgC (HWQ17_04305): flagellar basal body rod protein FlgC [K02388]
* flgC (HWQ17_10910): flagellar basal body rod protein FlgC [K02388]
* flgC (HWQ17_12625): flagellar basal body rod protein FlgC [K02388]
* flgD (HWQ17_04300): flagellar hook assembly protein FlgD [K02389]
* HWQ17_10905: flagellar biosynthesis protein FlgD [K02389]
* flgD (HWQ17_12620): flagellar hook assembly protein FlgD [K02389]
* flgE (HWQ17_04295): flagellar hook protein FlgE [K02390]
* flgE (HWQ17_10900): flagellar hook protein FlgE [K02390]
* flgE (HWQ17_12615): flagellar basal body protein FlgE [K02390]
* HWQ17_04290: flagellar basal body rod protein FlgF [K02391]
* HWQ17_10895: flagellar basal body rod protein FlgF [K02391]
* HWQ17_12610: flagellar basal body rod protein FlgF [K02391]
* flgG (HWQ17_10890): flagellar basal-body rod protein FlgG [K02392]
* flgG (HWQ17_12605): flagellar basal-body rod protein FlgG [K02392]
* flgH (HWQ17_04280): flagellar basal body L-ring protein FlgH [K02393]
* flgH (HWQ17_10885): flagellar basal body L-ring protein FlgH [K02393]
* HWQ17_04275: flagellar basal body P-ring protein FlgI [K02394]
* HWQ17_10880: flagellar basal body P-ring protein FlgI [K02394]
* flgJ (HWQ17_04270): flagellar assembly peptidoglycan hydrolase FlgJ [K02395]
* flgJ (HWQ17_10875): flagellar assembly peptidoglycan hydrolase FlgJ [K02395]
* flgK (HWQ17_04265): flagellar hook-associated protein FlgK [K02396]
* flgK (HWQ17_10870): flagellar hook-associated protein FlgK [K02396]
* flgL (HWQ17_04260): flagellar hook-associated protein FlgL [K02397]
* flgL (HWQ17_10865): flagellar hook-associated protein FlgL [K02397]
* HWQ17_21810: flagellin FliC [K02406]
* fliD (HWQ17_10800): flagellar filament capping protein FliD [K02407]
* fliD (HWQ17_21805): flagellar filament capping protein FliD [K02407]
* fliS (HWQ17_10795): flagellar export chaperone FliS [K02422]
* fliS (HWQ17_21800): flagellar export chaperone FliS [K02422]
* fliT (HWQ17_10790): flagellar protein FliT [K02423]
* fliT (HWQ17_21795): flagella biosynthesis regulatory protein FliT [K02423]
* motA (HWQ17_10840): flagellar motor stator protein MotA [K02556]
* motA (HWQ17_12570): flagellar motor stator protein MotA [K02556]
* motA (HWQ17_22080): flagellar motor stator protein MotA [K02556]
* motB (HWQ17_10835): flagellar motor protein MotB [K02557]
* lafU (HWQ17_12565): putative lateral flagellar export/assembly protein LafU [K02557]
* motB (HWQ17_22085): flagellar motor protein MotB [K02557]
* flgM (HWQ17_04320): anti-sigma-28 factor FlgM [K02398]
* flgM (HWQ17_10925): flagellar biosynthesis anti-sigma factor FlgM [K02398]
* flgM (HWQ17_12640): flagellar biosynthesis anti-sigma factor FlgM [K02398]
* flgN (HWQ17_04325): flagella biosynthesis chaperone FlgN [K02399]
* flgN (HWQ17_10930): flagellar export chaperone FlgN [K02399]
* HWQ17_12645: flagellar protein FlgN [K02399]
* tcyJ (HWQ17_21855): cystine ABC transporter substrate-binding protein [K02424]
* fliZ (HWQ17_21850): flagella biosynthesis regulatory protein FliZ [K02425]
* rpoD (HWQ17_16780): RNA polymerase sigma factor RpoD [K03086]
* flhD (HWQ17_10850): flagellar transcriptional regulator FlhD [K02403]
* flhD (HWQ17_22070): flagellar transcriptional regulator FlhD [K02403]
* flhC (HWQ17_10845): flagellar transcriptional regulator FlhC [K02402]
* flhC (HWQ17_22075): flagellar transcriptional regulator FlhC [K02402]
* rpoN (HWQ17_15995): RNA polymerase factor sigma-54 [K03092]
* HWQ17_10855: RNA polymerase sigma factor FliA [K02405]
* HWQ17_12575: FliA/WhiG family RNA polymerase sigma factor [K02405]
* HWQ17_21845: RNA polymerase sigma factor FliA [K02405]

[Related pathways]
* Bacterial chemotaxis; Bacterial secretion system
